Organism: Niallia taxi. Proteins placed by automatic annotation (unreviewed entries).

Sub-pathway: D-ribose 5-phosphate from beta-D-ribopyranose
Step 1 of 2: D-ribose pyranase (EC 5.4.99.62). Genes: rbsD (EM808_24810, A0A437K4I3)
  beta-D-ribopyranose = beta-D-ribofuranose [RHEA:25432]
Step 2 of 2: ribokinase (EC 2.7.1.15). Genes: rbsK (EM808_24805, A0A437K4L0)
  D-ribose + ATP = D-ribose 5-phosphate + ADP + H(+) [RHEA:13697]

Pathway: D-ribose degradation (carbohydrate metabolism) in Niallia taxi.
